Organism: Gallus gallus

Receptors in cell-cell communication lists:
- CD93: listed by ConnectomeDB2025; inferred from the human pair; PMID 37333140
- IGF1R: listed by ConnectomeDB2025; inferred from the human pair; PMID 23250396
- LRP1 (Low-density lipoprotein receptor-related protein 1): listed by ConnectomeDB2025; inferred from the human pair; PMID 36028175

Ligand: IGFBP7